L-serine biosynthesis in Paenibacillus antri

Class: Amino-acid biosynthesis. Proteins placed by automatic annotation (unreviewed entries).

Sub-pathway: L-serine from 3-phospho-D-glycerate
Step 1 of 3: phosphoglycerate dehydrogenase (EC 1.1.1.95); 2-oxoglutarate reductase (EC 1.1.1.399). Genes: FE782_06745 (A0A5R9GFZ0)
  (2R)-3-phosphoglycerate + NAD(+) = 3-phosphooxypyruvate + NADH + H(+) [RHEA:12641]
  (R)-2-hydroxyglutarate + NAD(+) = 2-oxoglutarate + NADH + H(+) [RHEA:49612]
Step 2 of 3: phosphoserine transaminase (EC 2.6.1.52). Genes: serC (FE782_17320, A0A5R9GD81), serC (FE782_11095, A0A5R9GDS5)
  O-phospho-L-serine + 2-oxoglutarate = 3-phosphooxypyruvate + L-glutamate [RHEA:14329]
  4-(phosphooxy)-L-threonine + 2-oxoglutarate = (R)-3-hydroxy-2-oxo-4-phosphooxybutanoate + L-glutamate [RHEA:16573]
